Pathway: Ascorbate and aldarate metabolism - Xanthomonas citri subsp. citri 306
KEGG pathway xct00053
Organism: Xanthomonas citri subsp. citri 306 (Prokaryotes > Bacteria > other Gammaproteobacteria > Xanthomonas)
The steps and any description are KEGG's general ones. This genome's genes are matched to them by orthology.
Class: Metabolism > Carbohydrate metabolism

UDP-GlcA/GalA biosynthesis, UDP-Glc => UDP-GlcA => UDP-GalA (module M00999, complete in this genome)
Step 1: UDP-glucose => UDP-glucuronate. UDP-glucose + H2O + 2 NAD+ <=> UDP-glucuronate + 2 NADH + 2 H+ (R00286, EC 1.1.1.22). Catalysed by UDPglucose 6-dehydrogenase: J151_01704, J151_03766.
Step 2: UDP-glucuronate <=> UDP-D-galacturonate (R01385, EC 5.1.3.6). Catalysed by UDP-glucuronate 4-epimerase: J151_04087.

Further reactions
  L-Gulonate <=> L-Gulono-1,4-lactone. L-Gulono-1,4-lactone + H2O <=> L-Gulonate (R02933, EC 3.1.1.17). Catalysed by gluconolactonase: J151_00670, J151_04429.
  L-Galactose => L-Galactono-1,4-lactone. L-Galactose + NAD+ <=> L-Galactono-1,4-lactone + NADH + H+ (R07675, EC 1.1.1.122). Catalysed by D-threo-aldose 1-dehydrogenase: J151_00275, J151_04366.
  D-Glucuronolactone <=> D-Glucarate. D-Glucuronolactone + NAD+ + 2 H2O <=> D-Glucarate + NADH + H+ (R02957, EC 1.2.1.3). Catalysed by aldehyde dehydrogenase (NAD+): J151_01009, J151_04420.
  2,5-Dioxopentanoate <=> 2-Oxoglutarate. 2,5-Dioxopentanoate + NADP+ + H2O <=> 2-Oxoglutarate + NADPH + H+ (R00264, EC 1.2.1.26, 1.2.1.3). Catalysed by aldehyde dehydrogenase (NAD+): J151_01009, J151_04420; 2,5-dioxopentanoate dehydrogenase: J151_02726.
  L-Arabinono-1,4-lactone <=> L-Arabinonate. L-Arabinono-1,4-lactone + H2O <=> L-Arabinonate (R02526, EC 3.1.1.15). Catalysed by L-arabinonolactonase: J151_01918.

Modules complete in this genome
  UDP-GlcA/GalA biosynthesis, UDP-Glc => UDP-GlcA => UDP-GalA (M00999)
